Organism: Legionella nautarum. Proteins placed by automatic annotation (unreviewed entries).

Sub-pathway: CTP from cytidine
Step 1 of 3: uridine/cytidine kinase (EC 2.7.1.48). Genes: udk (Lnau_2623, A0A0W0WKZ4)
  cytidine + ATP = CMP + ADP + H(+) [RHEA:24674]
  uridine + ATP = UMP + ADP + H(+) [RHEA:16825]

Pathway: CTP biosynthesis via salvage pathway (pyrimidine metabolism) in Legionella nautarum.
